2-deoxy-D-ribose 1-phosphate degradation in Mus caroli

Class: Carbohydrate degradation. Proteins placed by automatic annotation (unreviewed entries).

Sub-pathway: D-glyceraldehyde 3-phosphate and acetaldehyde from 2-deoxy-alpha-D-ribose 1-phosphate
Step 2 of 2: deoxyribose-phosphate aldolase (EC 4.1.2.4). Genes: Dera (A0A6P5PQ53)
  2-deoxy-D-ribose 5-phosphate = D-glyceraldehyde 3-phosphate + acetaldehyde [RHEA:12821]
